Butanoate metabolism in Fabibacter pacificus CGMCC 1 12402
Subsystem of EMBL GEMs Fabibacter pacificus CGMCC 1 12402, a genome-scale metabolic model of Fabibacter pacificus CGMCC 1 12402. It holds 3 reactions and 3 genes.
The model file names no subsystems; reactions are grouped by the subsystem or pathway that their identifiers have in BiGG, VMH, KEGG or MetaCyc, so a group may be only a fragment of its pathway.

1. Acetoin dehydrogenase, EC 1.1.1.303
   NAD+ + R Acetoin -> H+ + NADH + Diacetyl  (cytosol)
   Genes: BMW98_RS09655 [WP_090258379_1]

2. Acetoin dehydrogenase
   NADP+ + R Acetoin -> H+ + NADPH + Diacetyl  (cytosol)
   Genes: BMW98_RS09655 [WP_090258379_1]

3. HCO3 equilibration reaction, EC 4.2.1.1
   CO2 + H2O <-> H+ + Bicarbonate  (cytosol)
   Genes: BMW98_RS12775 [WP_090258968_1] or BMW98_RS17590 [WP_090260341_1] (can also be spontaneous)